Organism: Solanum tuberosum
Source: MapMan bin assignment (Mercator4 v7, UniTato)

Genes assigned to this bin (3):
- Soltu.DM.03G036090
- Soltu.DM.06G022780
- Soltu.DM.08G011370

MapMan bin: Vesicle trafficking > endocytic trafficking > ESCRT-mediated sorting > ESCRT-III complex > associated component *(VPS46/CHMP1)
Identifier: 22.3.1.3.5
Parent bin: Vesicle trafficking > endocytic trafficking > ESCRT-mediated sorting > ESCRT-III complex
